# CFAP206
Organism: Homo sapiens
Evidence: text mining, prediction, high-throughput screens or automatic expansion of pathway diagrams; not curated as such by hand
Identifier: Q8IYR0
Protein name: Cilia- and flagella-associated protein 206

Text-mined or predicted regulation:
1. E2F4 (Transcription factor E2F4) regulates transcription of CFAP206 [HTRIdb, PAZAR, DoRothEA confidence D; PMID 17531812]
2. Transcription factors without a cited paper, each regulates transcription of CFAP206: ESR1, ETS1, FOXA1, GATA3, STAT1, TFAP2C [PAZAR, DoRothEA confidence D]